Glycerophospholipid metabolism in Roseomonas mucosa

Class: Membrane lipid metabolism. Proteins placed by automatic annotation (unreviewed entries).

Member: glycerol-3-phosphate dehydrogenase [NAD(P)(+)] (EC 1.1.1.94); glycerol-3-phosphate dehydrogenase (NAD(+)) (EC 1.1.1.8). Genes: gpsA (APZ41_002910, A0A1S8D8R5)
  sn-glycerol 3-phosphate + NAD(+) = dihydroxyacetone phosphate + NADH + H(+) [RHEA:11092]
  sn-glycerol 3-phosphate + NADP(+) = dihydroxyacetone phosphate + NADPH + H(+) [RHEA:11096]
